One subsystem of 2692424.3 (emmamglass/ProbioticsAndWomensHealth), a genome-scale metabolic model of Acidiluteibacter ferrifornacis: 8 reactions and 8 genes.
The model file names no subsystems; reactions are grouped by the subsystem or pathway that their identifiers have in BiGG, VMH, KEGG or MetaCyc, so a group may be only a fragment of its pathway.
The model names genes by KEGG entries, such as dia:Dtpsy_1592. These are probably homologs, not this organism's own genes.

reaction | equation | compartment | EC | gene rule | PMID
cis-1,3-Dichloropropene chlorohydrolase | cis-1,3-Dichloropropene + H2O ⇌ H+ + Cl- + cis-3-Chloro-2-propene-1-ol | cytosol | 3.8.1.5 | dia:Dtpsy_1592 or fpf:DCC35_15940 | -
1,2-Dichloroethane halidohydrolase | Dutch liquid + H2O ⇌ 2-Chloroethanol + H+ + Cl- | cytosol | 3.8.1.5 | dia:Dtpsy_1592 or fpf:DCC35_15940 | -
trans-1,3-Dichloropropene chlorohydrolase | trans-1,3-Dichloropropene + H2O ⇌ trans-3-Chloro-2-propene-1-ol + H+ + Cl- | cytosol | 3.8.1.5 | dia:Dtpsy_1592 or fpf:DCC35_15940 | -
2-Chloroethanol:Cytochrome C Oxidoreductase | 2-Chloroethanol + Pyrroloquinoline-quinone → 2-Chloroethanal + PQQH2 | cytosol | 1.1.2.8 | acom:CEW83_15380 | -
Chloroacetaldehyde:NAD+ oxidoreductase | H2O + NAD + 2-Chloroethanal ⇌ Chloroacetic acid + NADH + 2 H+ | cytosol | 1.2.1.-, 1.2.1.3 | nml:Namu_1348 or flu:CHH17_00720 or kos:KORDIASMS9_00960 | -
cis-3-Chloro-2-propene-1-ol:NAD+ oxidoreductase | cis-3-Chloro-2-propene-1-ol + NAD ⇌ cis-3-Chloroallyl aldehyde + NADH + H+ | cytosol | 1.1.1.1 | btk:BT9727_0165 | -
rxn06890 | H2O + cis-3-Chloroallyl aldehyde → cis-3-Chloroacrylic acid + 3 H+ | cytosol | 1.2.1.3 | nml:Namu_1348 or flu:CHH17_00720 or kos:KORDIASMS9_00960 | -
Reduced Ferredoxin:Acetylene Oxidoreductase (Atp-Hydrolysing) | Ethyne + H2O + ATP + H+ + Reducedferredoxin ⇌ Ethylene + ADP + Phosphate + Oxidizedferredoxin | cytosol | 1.18.6.1 | gfe:Gferi_18715 | -

Genes: btk:BT9727_0165, acom:CEW83_15380, dia:Dtpsy_1592, fpf:DCC35_15940, nml:Namu_1348, flu:CHH17_00720, kos:KORDIASMS9_00960, gfe:Gferi_18715

Subsystem: Chloroalkane and chloroalkene degradation